Tmem121b
Organism: Mus musculus (translated from human by orthology)
Evidence: text mining, prediction, high-throughput screens or automatic expansion of pathway diagrams; not curated as such by hand
Identifier: Q99MX7
Protein name: Transmembrane protein 121B

Text-mined or predicted regulation:
- Transcription factors without a cited paper, each regulates transcription of Tmem121b: Ctcf, Egr1, Esr1, Ets1, Tfap2c [PAZAR, DoRothEA confidence D]; Ep300, Jun [ENCODE-distal]; Jund [ENCODE-proximal]; Mbd2 [ReMap, DoRothEA confidence D]